# Ribosome - Christiangramia sp. OXR-203
KEGG pathway chrn03010
Organism: Christiangramia sp. OXR-203 (Prokaryotes > Bacteria > Bacteroidota > Christiangramia)
Derived from the reference map by orthology, which does not show that the pathway is active here.
Only part of this genome's gene assignments is listed here.
Class: Genetic Information Processing > Translation

Genes
  rplK (T8I65_04165): large subunit ribosomal protein L11 [K02867]
  rplN (T8I65_02750): large subunit ribosomal protein L14 [K02874]
  rplP (T8I65_02735): large subunit ribosomal protein L16 [K02878]
  rplT (T8I65_11885): large subunit ribosomal protein L20 [K02887]
  rplX (T8I65_02755): large subunit ribosomal protein L24 [K02895]
  rplC (T8I65_02700): large subunit ribosomal protein L3 [K02906]
  rpmG (T8I65_04800): large subunit ribosomal protein L33 [K02913]
  ykgO (T8I65_02810): large subunit ribosomal protein L36 [K02919]
  rplE (T8I65_02760): large subunit ribosomal protein L5 [K02931]
  rpsA (T8I65_06920): small subunit ribosomal protein S1 [K02945]
  rpsL (T8I65_02680): small subunit ribosomal protein S12 [K02950]
  rpsN (T8I65_02765): small subunit ribosomal protein S14 [K02954]
  rpsQ (T8I65_02745): small subunit ribosomal protein S17 [K02961]
  rpsS (T8I65_02720): small subunit ribosomal protein S19 [K02965]
  rpsE (T8I65_02785): small subunit ribosomal protein S5 [K02988]
  rpsF (T8I65_09800): small subunit ribosomal protein S6 [K02990]
  rpsG (T8I65_02685): small subunit ribosomal protein S7 [K02992]
  rpsH (T8I65_02770): small subunit ribosomal protein S8 [K02994]
